Organism: Mucisphaera calidilacus Pan265, genome GCF_007748075.1 (Planctomycetota); 2 of 17 orthologous groups of one pathway present.

- Ycf3, Photosystem I assembly protein Ycf3, contains TPR repeats (COG5713): Pan265_RS03860 (WP_145445071.1, 310 aa)
- Ycf37, Photosystem I assembly protein Ycf37, contains TPR repeats (COG5714): Pan265_RS01465 (WP_236254551.1, 667 aa)
Not found in this genome: PsaA (COG5701), PsaB (COG5702), PsaC (COG5703), PsaD (COG5704), PsaE (COG5705), PsaF (COG5706), PsaI (COG5707), PsaJ (COG5708), PsaK (COG5709), PsaL (COG5710), PsaM (COG5711), Ycf4 (COG5712), Ycf33 (COG5715), LHCA5 (COG5743), PsaX (COG5745)

Pathway or system: Photosystem I.
